EMBL GEMs Xenorhabdus bovienii SS 2004: Murein Biosynthesis
Organism: Xenorhabdus bovienii SS 2004
12 reactions and 10 genes.
The model file names no subsystems; reactions are grouped by the subsystem or pathway that their identifiers have in BiGG, VMH, KEGG or MetaCyc, so a group may be only a fragment of its pathway.

1. Murein D,D-carboxypeptidase (murein5p3p) (periplasm), EC 3.4.16.4
   H2O + Two linked disacharide pentapeptide and tripeptide murein units (uncrosslinked, middle of chain) → D-Alanine + Two linked disacharide tetrapeptide and tripeptide murein units (uncrosslinked, middle of chain)  (periplasm)
   Genes: WP_012989588.1 or WP_038198278.1 or WP_038198373.1

2. Murein L,D-carboxypeptidase (murein4p3p) (periplasm), EC 3.4.17.13
   H2O + Two linked disacharide tetrapeptide and tripeptide murein units (uncrosslinked, middle of chain) → D-Alanine + Two linked disacharide tripeptide murein units (uncrosslinked, middle of chain)  (periplasm)

3. Murein polymerizing transglycosylase
   2 Undecaprenyl-diphospho-N-acetylmuramoyl-(N-acetylglucosamine)-L-ala-D-glu-meso-2,6-diaminopimeloyl-D-ala-D-ala [cytosol] → 2 H+ [cytosol] + 2 Undecaprenyl diphosphate [cytosol] + Two linked disacharide pentapeptide murein units (uncrosslinked, middle of chain) [periplasm]
   Genes: WP_012989407.1 or WP_012989996.1 or WP_012990159.1 or WP_038198202.1 or (WP_012988664.1 and WP_012989407.1) or (WP_012988664.1 and WP_012989996.1) or (WP_012988664.1 and WP_038198202.1)

4. Murein crosslinking transpeptidase 1A:(A2pm->D-ala) (periplasm)
   Two linked disacharide pentapeptide murein units (uncrosslinked, middle of chain) → D-Alanine + Two disacharide linked murein units, pentapeptide crosslinked tetrapeptide (A2pm->D-ala) (middle of chain)  (periplasm)
   Genes: WP_012989822.1 or WP_012989996.1 or WP_038198202.1 or WP_038199163.1

5. Murein D,D-carboxypeptidase (murein5px4p) (periplasm), EC 3.4.16.4
   H2O + Two disacharide linked murein units, pentapeptide crosslinked tetrapeptide (A2pm->D-ala) (middle of chain) → D-Alanine + Two disacharide linked murein units, tetrapeptide corsslinked tetrapeptide (A2pm->D-ala) (middle of chain)  (periplasm)
   Genes: WP_012989588.1 or WP_038198278.1 or WP_038198373.1

6. Murein L,D-carboxypeptidase (murein5px4p) (periplasm), EC 3.4.17.13
   H2O + Two disacharide linked murein units, pentapeptide crosslinked tetrapeptide (A2pm->D-ala) (middle of chain) → D-Alanyl-D-alanine + Two disacharide linked murein units, tripeptide crosslinked tetrapeptide (A2pm->D-ala) (middle of chain)  (periplasm)

7. Murein crosslinking transpeptidase 1B:(A2pm->A2pm) (periplasm)
   Two linked disacharide pentapeptide murein units (uncrosslinked, middle of chain) → D-Alanyl-D-alanine + Two disacharide linked murein units, pentapeptide corsslinked tripeptide (A2pm->A2pm) (middle of chain)  (periplasm)
   Genes: WP_012989996.1 or WP_038198202.1

8. Murein D,D-carboxypeptidase (murein5p5p) (periplasm), EC 3.4.16.4
   H2O + Two linked disacharide pentapeptide murein units (uncrosslinked, middle of chain) → D-Alanine + Two linked disacharide pentapeptide and tetrapeptide murein units (uncrosslinked, middle of chain)  (periplasm)
   Genes: WP_012989588.1 or WP_038198278.1 or WP_038198373.1

9. Murein D,D-carboxypeptidase (murein5p4p) (periplasm), EC 3.4.16.4
   H2O + Two linked disacharide pentapeptide and tetrapeptide murein units (uncrosslinked, middle of chain) → D-Alanine + Two linked disacharide tetrapeptide murein units (uncrosslinked, middle of chain)  (periplasm)
   Genes: WP_012989588.1 or WP_038198278.1 or WP_038198373.1

10. Murein polymerizing transglycosylase 2 (three linked units)
   Undecaprenyl-diphospho-N-acetylmuramoyl-(N-acetylglucosamine)-L-ala-D-glu-meso-2,6-diaminopimeloyl-D-ala-D-ala [cytosol] + Two linked disacharide pentapeptide murein units (uncrosslinked, middle of chain) [periplasm] → H+ [cytosol] + Undecaprenyl diphosphate [cytosol] + Three linked disacharide pentapeptide murein units (uncrosslinked, middle of chain) [periplasm]
   Genes: WP_012989407.1 or WP_012989996.1 or WP_012990159.1 or WP_038198202.1 or (WP_012988664.1 and WP_012989407.1) or (WP_012988664.1 and WP_012989996.1) or (WP_012988664.1 and WP_038198202.1)

11. Murein crosslinking transpeptidase 1A:(A2pm->D-ala) (periplasm)
   Three linked disacharide pentapeptide murein units (uncrosslinked, middle of chain) → 2 D-Alanine + Three disacharide linked murein units (pentapeptide crosslinked tetrapeptide (A2pm->D-ala) tetrapeptide corsslinked tetrapeptide (A2pm->D-ala)) (middle of chain)  (periplasm)
   Genes: WP_012989822.1 or WP_012989996.1 or WP_038198202.1 or WP_038199163.1

12. Murein D,D-carboxypeptidase (murein5px4px4p) (periplasm), EC 3.4.16.4
   H2O + Three disacharide linked murein units (pentapeptide crosslinked tetrapeptide (A2pm->D-ala) tetrapeptide corsslinked tetrapeptide (A2pm->D-ala)) (middle of chain) → D-Alanine + Three disacharide linked murein units (tetrapeptide crosslinked tetrapeptide (A2pm->D-ala) & tetrapeptide corsslinked tetrapeptide (A2pm->D-ala)) (middle of chain)  (periplasm)
   Genes: WP_012989588.1 or WP_038198278.1 or WP_038198373.1

Genes: WP_012989822.1, WP_012989996.1, WP_038198202.1, WP_038199163.1, WP_012989588.1, WP_038198278.1, WP_038198373.1, WP_012989407.1, WP_012990159.1, WP_012988664.1